# Pinene, camphor and geraniol degradation - Pedobacter steynii
KEGG pathway psty00907
Organism: Pedobacter steynii (Prokaryotes > Bacteria > Bacteroidota > Pedobacter)
Genes are placed on KEGG's reference pathway by orthology. The organism may not use every step.
Class: Metabolism > Metabolism of terpenoids and polyketides

[Reactions]
3-Hydroxy-3-(4-methylpent-3-en-1-yl)glutaryl-CoA => 7-Methyl-3-oxo-6-octenoyl-CoA. 3-Hydroxy-3-(4-methylpent-3-en-1-yl)glutaryl-CoA <=> 7-Methyl-3-oxo-6-octenoyl-CoA + Acetate (R08090, EC 4.1.3.4). Catalysed by hydroxymethylglutaryl-CoA lyase: BFS30_02395.
7-Methyl-3-oxo-6-octenoyl-CoA => 5-Methylhex-4-enoyl-CoA. 7-Methyl-3-oxo-6-octenoyl-CoA + CoA <=> 5-Methylhex-4-enoyl-CoA + Acetyl-CoA (R08091, EC 2.3.1.16). Catalysed by acetyl-CoA acyltransferase: BFS30_07575.
5-Methyl-3-oxo-4-hexenoyl-CoA => 3-Methylcrotonyl-CoA. 5-Methyl-3-oxo-4-hexenoyl-CoA + CoA <=> 3-Methylcrotonyl-CoA + Acetyl-CoA (R08095, EC 2.3.1.16). Catalysed by acetyl-CoA acyltransferase: BFS30_07575.
